Chlorella Ohadii GEM (fayazsoleymani/c_ohadii_GEM): genome-scale metabolic model of Chlorella ohadii (continued)
- ferulate and sinapate biosynthesis: 2, 3
- L-proline biosynthesis III (from L-ornithine): 2, 3
- L-ornithine degradation II (Stickland reaction): 2, 3
- L-arginine degradation VI (arginase 2 pathway): 2, 3
- L-histidine degradation III: 2, 3
- chitin biosynthesis: 2, 4
- sucrose degradation IV (sucrose phosphorylase): 2, 4
- anaerobic energy metabolism (invertebrates, cytosol): 2, 6
- malate/L-aspartate shuttle pathway: 2, 6
- 1,2-dichloroethane degradation: 2, 4
- Nitrogen metabolism: 2, 1
- Propanoate metabolism: 2, 5
- allantoin degradation to ureidoglycolate I (urea producing): 1, 1
- phenylethylamine degradation I: 1, 1
- spirilloxanthin and 2,2'-diketo-spirilloxanthin biosynthesis: 1, 1
- methylglyoxal degradation IV: 1, 3
- D-glucuronate degradation I: 1, 1
- 4-hydroxyindole-3-carbonyl nitrile biosynthesis: 1, 1
- L-arabinose degradation IV: 1, 5
- glycolate and glyoxylate degradation II: 1, 5
- chitin derivatives degradation: 1, 1
- tylosin biosynthesis: 1, 1
- androgen biosynthesis: 1, 1
- L-threonine degradation II: 1, 1
- extended VTC2 cycle: 1, 1
- N-methylpyrrolidone degradation: 1, 1
- 4-aminobutanoate degradation IV: 1, 1
- 5-deoxystrigol biosynthesis: 1, 1
- NAD de novo biosynthesis IV (anaerobic): 1, 1
- urate conversion to allantoin II: 1, 1
- methylquercetin biosynthesis: 1, 1
- polymethylated quercetin biosynthesis: 1, 1
- quercetin sulfate biosynthesis: 1, 1
- glucosinolate biosynthesis from hexahomomethionine: 1, 1
- gibberellin biosynthesis III (early C-13 hydroxylation): 1, 1
- superpathway of L-aspartate and L-asparagine biosynthesis: 1, 1
- L-asparagine degradation I: 1, 1
- pyrimidine ribonucleosides salvage III: 1, 1
- 3-methylthiopropanoate biosynthesis: 1, 1
- artemisinin and arteannuin B biosynthesis: 1, 1
- free phenylpropanoid acid biosynthesis: 1, 1
- nonaprenyl diphosphate biosynthesis II: 1, 1
- 10,13-epoxy-11-methyl-octadecadienoate biosynthesis: 1, 1
- omega-sulfo-II-dihydromenaquinone-9 biosynthesis: 1, 1
- phosphatidate biosynthesis (yeast): 1, 1
- ABH and Lewis epitopes biosynthesis from type 1 precursor disaccharide: 1, 1
- biosynthesis of Lewis epitopes (H. pylori): 1, 1
- L-glutamate degradation IX (via 4-aminobutanoate): 1, 2
- L-cysteine degradation III: 1, 2
- pyruvate fermentation to opines: 1, 1
- indole glucosinolate activation (intact plant cell): 1, 1
- cyanuric acid degradation II: 1, 3
- cyanuric acid degradation I: 1, 3
- glyphosate degradation III: 1, 1
- (aminomethyl)phosphonate degradation: 1, 1
- adenine and adenosine salvage I: 1, 1
- chlorophyll a degradation I: 1, 1
- digitoxigenin biosynthesis: 1, 1
- allopregnanolone biosynthesis: 1, 1
- acyl-CoA hydrolysis: 1, 2
- phthiocerol biosynthesis: 1, 1
- protein O-[N-acetyl]-glucosylation: 1, 1
- adenine and adenosine salvage VI: 1, 1
- polybrominated dihydroxylated diphenyl ethers biosynthesis: 1, 1
- spongiadioxin C biosynthesis: 1, 1
- polybrominated phenols biosynthesis: 1, 1
- p-HBAD biosynthesis: 1, 1
- ubiquinol-8 biosynthesis (eukaryotic): 1, 1
- 4-hydroxybenzoate biosynthesis II (bacteria): 1, 1
- wax esters biosynthesis I: 1, 1
- oleate beta-oxidation (reductase-dependent, yeast): 1, 1
- monoacylglycerol metabolism (yeast): 1, 1
- 8-amino-7-oxononanoate biosynthesis III: 1, 1
- lactose degradation III: 1, 3
- adlupulone and adhumulone biosynthesis: 1, 1
- L-methionine salvage cycle II (plants): 1, 1
- D-xylose degradation I: 1, 1
- xylitol degradation: 1, 1
- D-arabitol degradation: 1, 1
- di-myo-inositol phosphate biosynthesis: 1, 1
- mycothiol biosynthesis: 1, 1
- L-phenylalanine degradation V: 1, 1
- succinate fermentation to butanoate: 1, 1
- CMP phosphorylation: 1, 1
- muropeptide degradation: 1, 1
- UTP and CTP dephosphorylation II: 1, 1
- purine deoxyribonucleosides degradation II: 1, 1
- purine deoxyribonucleosides degradation I: 1, 1
- serotonin degradation: 1, 3
- homotaurine degradation: 1, 1
- gamma-glutamyl cycle: 1, 2
- quinate degradation II: 1, 1
- quinate degradation I: 1, 1
- choline degradation IV: 1, 1
- glycine betaine biosynthesis III (plants): 1, 1
- choline degradation I: 1, 1
- glycine betaine biosynthesis II (Gram-positive bacteria): 1, 1
- glycine betaine biosynthesis I (Gram-negative bacteria): 1, 1
- L-methionine biosynthesis III: 1, 2
- L-methionine salvage from L-homocysteine: 1, 2
- L-tryptophan degradation I (via anthranilate): 1, 1
- chitin degradation I (archaea): 1, 1
- L-serine biosynthesis I: 1, 1
- choline biosynthesis III: 1, 1
- psilocybin biosynthesis: 1, 1
- beta-carboline biosynthesis: 1, 1
- hydroxycinnamic acid serotonin amides biosynthesis: 1, 1
- pyrimidine ribonucleosides salvage II: 1, 2
- guanine and guanosine salvage: 1, 1
- guanine and guanosine salvage II: 1, 1
- teichuronic acid biosynthesis (B. subtilis 168): 1, 2
- UDP-alpha-D-glucuronate biosynthesis (from UDP-glucose): 1, 2
- dimethylsulfoniopropanoate biosynthesis III (algae): 1, 1
- dTDP-L-mycarose biosynthesis: 1, 2
- ethylmalonyl-CoA pathway: 1, 1
- UDP-alpha-D-xylose biosynthesis: 1, 1
- di-trans,poly-cis-undecaprenyl phosphate biosynthesis: 1, 1
- urate conversion to allantoin I: 1, 1
- dopamine degradation: 1, 3
- L-malate degradation II: 1, 5
- L-carnitine degradation III: 1, 5
- 4-amino-2-methyl-5-diphosphomethylpyrimidine biosynthesis: 1, 1
- phosphatidylcholine acyl editing: 1, 7
- alkane biosynthesis II: 1, 7
- wax esters biosynthesis II: 1, 7
- long chain fatty acid ester synthesis (engineered): 1, 7
- long-chain fatty acid activation: 1, 7
- CMP-N-acetylneuraminate biosynthesis I (eukaryotes): 1, 1
- cycloartenol biosynthesis: 1, 1
- glucosinolate biosynthesis from phenylalanine: 1, 1
- L-threonine degradation V: 1, 2
- colupulone and cohumulone biosynthesis: 1, 1
- 2-amino-3-hydroxycyclopent-2-enone biosynthesis: 1, 1
- allantoin degradation IV (anaerobic): 1, 2
- magnoflorine biosynthesis: 1, 1
- assimilatory sulfate reduction I: 1, 2
- VTC2 cycle: 1, 1
- CMP-8-amino-3,8-dideoxy-D-manno-octulosonate biosynthesis: 1, 1
- UDP-beta-L-arabinose biosynthesis II (from beta-L-arabinose): 1, 1
- oxalate degradation III: 1, 1
- oxalate degradation II: 1, 1
- cholesterol degradation to androstenedione II (cholesterol dehydrogenase): 1, 1
- cholesterol degradation to androstenedione I (cholesterol oxidase): 1, 1
- jasmonoyl-L-isoleucine inactivation: 1, 2
- putrescine biosynthesis III: 1, 2
- superpathway of ornithine degradation: 1, 2
- sulfolactate degradation III: 1, 1
- dhurrin degradation: 1, 3
- tricin biosynthesis: 1, 1
- chrysoeriol biosynthesis: 1, 1
- 2'-deoxymugineic acid phytosiderophore biosynthesis: 1, 1
- S-adenosyl-L-methionine biosynthesis: 1, 1
- heparin degradation: 1, 1
- farnesylcysteine salvage pathway: 1, 1
- NAD phosphorylation and dephosphorylation: 1, 4
- NAD phosphorylation and transhydrogenation: 1, 4
- mannosylglucosylglycerate biosynthesis I: 1, 1
- queuosine biosynthesis II (queuine salvage): 1, 3
- furaneol and mesifurane biosynthesis: 1, 3
- tRNA-uridine 2-thiolation (thermophilic bacteria): 1, 2
- tRNA-uridine 2-thiolation (mammalian mitochondria): 1, 2
- L-alanine biosynthesis III: 1, 2
- starch degradation I: 1, 3
- ergothioneine biosynthesis II (fungi): 1, 1
- neurosporaxanthin biosynthesis: 1, 1
- aspirin triggered resolvin E biosynthesis: 1, 1
- taurine biosynthesis II: 1, 1
- 7-dehydroporiferasterol biosynthesis: 1, 1
- pyrimidine deoxyribonucleosides degradation: 1, 1
- L-lysine degradation I: 1, 1
- 10-trans-heptadecenoyl-CoA degradation (reductase-dependent, yeast): 1, 1
- glutathione biosynthesis: 1, 1
- ammonia assimilation cycle I: 1, 1
- L-glutamate biosynthesis IV: 1, 1
- purine ribonucleosides degradation: 1, 1
- adenosine nucleotides degradation II: 1, 1
- adenine and adenosine salvage V: 1, 1
- L-methionine degradation II: 1, 1
- L-phenylalanine biosynthesis III (cytosolic, plants): 1, 2
- 2-nitrobenzoate degradation I: 1, 1
- 2-nitrobenzoate degradation II: 1, 1
- glycosaminoglycan-protein linkage region biosynthesis: 1, 1
- cis-zeatin biosynthesis: 1, 1
- scopoletin biosynthesis: 1, 1
- chlorogenic acid biosynthesis I: 1, 1
- camalexin biosynthesis: 1, 1
- N6-L-threonylcarbamoyladenosine37-modified tRNA biosynthesis: 1, 1
- arachidonate biosynthesis I (6-desaturase, lower eukaryotes): 1, 1
- uracil degradation I (reductive): 1, 1
- creatinine degradation I: 1, 1
- creatinine degradation II: 1, 1
- fatty acid beta-oxidation IV (unsaturated, even number): 1, 1
- base-degraded thiamine salvage: 1, 1
- tRNA splicing II: 1, 4
- aldoxime degradation: 1, 1
- methylglyoxal degradation III: 1, 4
- Terpenoid backbone biosynthesis: 1, 1
- (5R)-carbapenem carboxylate biosynthesis: 1, 1
- protein S-nitrosylation and denitrosylation: 1, 1
- ipsdienol biosynthesis: 1, 3
- mono-trans, poly-cis decaprenyl phosphate biosynthesis: 1, 3
- (3R)-linalool biosynthesis: 1, 3
- viridicatumtoxin biosynthesis: 1, 3
- linalool biosynthesis I: 1, 3
- (3S)-linalool biosynthesis: 1, 3
- geranyl diphosphate biosynthesis: 1, 3
- beta-alanine biosynthesis IV: 1, 3
- alpha-tocopherol degradation: 1, 1
- PRPP biosynthesis: 1, 1
- L-glutamate degradation V (via hydroxyglutarate): 1, 1
- ethylene biosynthesis IV (engineered): 1, 1
- L-glutamate degradation I: 1, 1
- 4-aminobenzoate biosynthesis: 1, 1
- methylglyoxal degradation VI: 1, 1
- pyrethrin I biosynthesis: 1, 1
- superpathway of coenzyme A biosynthesis III (mammals): 1, 1
- phosphopantothenate biosynthesis II: 1, 1
- alkane biosynthesis I: 1, 2
- iron reduction and absorption: 1, 3
- FR-900098 and FR-33289 antibiotics biosynthesis: 1, 3
- phytol salvage pathway: 1, 2
- pyruvate fermentation to hexanol (engineered): 1, 1
- L-glutamate degradation VII (to butanoate): 1, 1
- isopropanol biosynthesis (engineered): 1, 1
- pyruvate fermentation to acetone: 1, 1
- pyruvate fermentation to acetate I: 1, 1
- pyruvate fermentation to butanoate: 1, 1
- pyruvate fermentation to butanol I: 1, 1
- pyruvate fermentation to acetate VII: 1, 1
- pyruvate fermentation to acetate III: 1, 1
- acylceramide biosynthesis: 1, 1
- lipoate biosynthesis and incorporation III (Bacillus): 1, 2
- lipoate biosynthesis and incorporation II: 1, 2
- (5Z)-dodecenoate biosynthesis II: 1, 1
- glutathione degradation (DUG pathway - yeast): 1, 1
- paspaline biosynthesis: 1, 1
- ophiobolin F biosynthesis: 1, 1
- fusicoccin A biosynthesis: 1, 1
- brassicicene C biosynthesis: 1, 1
- geranylgeranyl diphosphate biosynthesis: 1, 1
- plaunotol biosynthesis: 1, 1
- arsenate detoxification IV (mycothiol): 1, 1
- aurachin A, B, C and D biosynthesis: 1, 1
- ectoine degradation: 1, 1
- chlorophyll a biosynthesis III: 1, 1
- oleate biosynthesis IV (anaerobic): 1, 1
- nicotinate degradation III: 1, 2
- alpha-linolenate biosynthesis I (plants and red algae): 1, 1
- mevalonate degradation: 1, 1
- ketogenesis: 1, 1
- 7-(3-amino-3-carboxypropyl)-wyosine biosynthesis: 1, 1
- methylwyosine biosynthesis: 1, 1
- delta-carotene biosynthesis: 1, 2
- NADH repair: 1, 1
- cardiolipin and phosphatidylethanolamine biosynthesis (Xanthomonas): 1, 1
- pyrimidine nucleobases salvage I: 1, 2
- [2Fe-2S] iron-sulfur cluster biosynthesis: 1, 1
- putrescine degradation V: 1, 1
- putrescine degradation I: 1, 1
- methylglyoxal degradation I: 1, 2
- pyruvate fermentation to acetate IV: 1, 1
- ammonia oxidation II (anaerobic): 1, 1
- nitrite-dependent anaerobic methane oxidation: 1, 1
- nitrate reduction VII (denitrification): 1, 1
- nitrifier denitrification: 1, 1
- L-glutamate biosynthesis III: 1, 4
- prenylated FMNH2 biosynthesis: 1, 1
- L-glutamine degradation I: 1, 2
- triacylglycerol degradation: 1, 4
- 10-cis-heptadecenoyl-CoA degradation (yeast): 1, 1
- protein O-mannosylation III (mammals, core M3): 1, 1
- protein O-mannosylation II (mammals, core M1 and core M2): 1, 1
- acyl carrier protein activation: 1, 1
- acyl carrier protein metabolism: 1, 1
- phosphate acquisition: 1, 3
- thioredoxin pathway: 1, 3
- bacteriochlorophyll e biosynthesis: 1, 1
- bacteriochlorophyll d biosynthesis: 1, 1
- bacteriochlorophyll c biosynthesis: 1, 1
- bacteriochlorophyll a biosynthesis: 1, 1
- lupulone and humulone biosynthesis: 1, 1
- sulfide oxidation IV (mitochondria): 1, 4
- sulfite oxidation IV: 1, 4
- (2S,3E)-2-amino-4-methoxy-but-3-enoate biosynthesis: 1, 1
- superpathway of purine nucleotides de novo biosynthesis II: 1, 4
- hydroxylated fatty acid biosynthesis (plants): 1, 1
- methanol oxidation to formaldehyde IV: 1, 1
- sulfur reduction III: 1, 1
- 3-amino-4,7-dihydroxy-coumarin biosynthesis: 1, 1
- ribose phosphorylation: 1, 2
- palmatine biosynthesis: 1, 1
- epiberberine biosynthesis: 1, 1
- coptisine biosynthesis: 1, 1
- berberine biosynthesis: 1, 1
- N-3-oxalyl-L-2,3-diaminopropanoate biosynthesis: 1, 3
- L-cysteine biosynthesis VII (from S-sulfo-L-cysteine): 1, 3
- D-cycloserine biosynthesis: 1, 3
- cis-vaccenate biosynthesis: 1, 1
- ammonia oxidation IV (autotrophic ammonia oxidizers): 1, 1
- Triacylglycerol degradation: 1, 2
- sulfoacetaldehyde degradation III: 1, 1
- spinosyn A biosynthesis: 1, 1
- heparan sulfate degradation: 1, 1
- pyridoxal 5'-phosphate biosynthesis I: 1, 1
- 5-hydroxybenzimidazolyl adenosylcobamide biosynthesis from adenosylcobinamide-GDP: 1, 1
- S-(6-hydroxy-4-methylhexan-4-yl)-L-cysteinylglycine biosynthesis: 1, 3
- phosphatidylinositol biosynthesis II (eukaryotes): 1, 1
- superpathway of phospholipid biosynthesis II (plants): 1, 1
- heme degradation V: 1, 1
- L-asparagine biosynthesis II: 1, 1
- 3-amino-5-hydroxybenzoate biosynthesis: 1, 1
- sorgoleone biosynthesis: 1, 1
- heme b biosynthesis II (oxygen-independent): 1, 3
- NAD salvage pathway IV (from nicotinamide riboside): 1, 2
- succinate to cytochrome bd oxidase electron transfer: 1, 3
- succinate to cytochrome bo oxidase electron transfer: 1, 3
- oleandomycin activation/inactivation: 1, 3
- ergosterol biosynthesis II: 1, 1
- putrescine biosynthesis I: 1, 2
- L-arginine degradation III (arginine decarboxylase/agmatinase pathway): 1, 2
- nickel cofactor biosynthesis: 1, 1
- sterol biosynthesis (methylotrophs): 1, 1
- glycerophosphodiester degradation: 1, 1
- flavonoid biosynthesis (in equisetum): 1, 1
- leukotriene biosynthesis: 1, 1
- anandamide biosynthesis I: 1, 1
- L-asparagine biosynthesis I: 1, 1
- galactolipid biosynthesis II: 1, 1
- superpathway of glycolysis and the Entner-Doudoroff pathway: 1, 1
- ammonia assimilation cycle II: 1, 1
- L-glutamate biosynthesis V: 1, 1
- complex N-linked glycan biosynthesis (vertebrates): 1, 2
- Monoterpenoid biosynthesis: 1, 1
- superpathway of glycolysis, pyruvate dehydrogenase, TCA, and glyoxylate bypass: 1, 6
- pyruvate fermentation to acetate II: 1, 6
- pyridoxal 5'-phosphate biosynthesis II: 1, 2
- pinobanksin biosynthesis: 1, 1
- guanosine nucleotides degradation III: 1, 2
- guanosine nucleotides degradation II: 1, 2
- heme degradation II: 1, 1
- phycoerythrobilin biosynthesis I: 1, 1
- phycourobilin biosynthesis: 1, 1
- phycoerythrobilin biosynthesis II: 1, 1
- phytochromobilin biosynthesis: 1, 1
- gibberellin biosynthesis I (non C-3, non C-13 hydroxylation): 1, 1
- anhydromuropeptides recycling I: 1, 1
- vancomycin resistance I: 1, 3
- heme a biosynthesis: 1, 1
- chlorobactene biosynthesis: 1, 2
- myxol-2' fucoside biosynthesis: 1, 1
- hypusine biosynthesis: 1, 1
- colanic acid building blocks biosynthesis: 1, 1
- superpathway of UDP-glucose-derived O-antigen building blocks biosynthesis: 1, 1
- D-galactose detoxification: 1, 1
- UDP-alpha-D-galactose biosynthesis: 1, 1
- mycolyl-arabinogalactan-peptidoglycan complex biosynthesis: 1, 1
- rutin degradation: 1, 1
- chitin degradation III (Serratia): 1, 2
- chitin degradation II (Vibrio): 1, 2
- nucleoside and nucleotide degradation (archaea): 1, 1
- cellulose degradation II (fungi): 1, 6
- L-glutamine degradation II: 1, 1
- L-glutamate biosynthesis I: 1, 1
- beta-Alanine metabolism: 1, 1
- D-galactarate degradation II: 1, 4
- D-glucarate degradation II: 1, 4
- D-glucuronate degradation II: 1, 4
- D-galacturonate degradation II: 1, 4
- D-arabinose degradation III: 1, 4
- trans-4-hydroxy-L-proline degradation II: 1, 4
- glutathione-peroxide redox reactions: 1, 5
- L-asparagine degradation II: 1, 1
- beta-alanine biosynthesis III: 1, 2
- Sulfur metabolism: 1, 1
- L-ascorbate degradation III: 1, 1
- L-ascorbate degradation II (bacterial, aerobic): 1, 1
- L-ascorbate degradation V: 1, 1
- dimethyl sulfide biosynthesis from methionine: 1, 1
- hopanoid biosynthesis (bacteria): 1, 1
- 4,4'-diapolycopenedioate biosynthesis: 1, 1
- staphyloxanthin biosynthesis: 1, 1
- nicotine degradation II (pyrrolidine pathway): 1, 2
- (S)-reticuline biosynthesis II: 1, 2
- Amaryllidacea alkaloids biosynthesis: 1, 2
- methanofuran biosynthesis: 1, 2
- octopamine biosynthesis: 1, 2
- hydroxycinnamic acid tyramine amides biosynthesis: 1, 2
- salicylate degradation I: 1, 1
- 2,4-dinitrotoluene degradation: 1, 1
- L-cysteine biosynthesis III (from L-homocysteine): 1, 3
- phosphatidylcholine resynthesis via glycerophosphocholine: 1, 3
- cytidine-5'-diphosphate-glycerol biosynthesis: 1, 4
- stellariose and mediose biosynthesis: 1, 1
- lychnose and isolychnose biosynthesis: 1, 1
- stachyose biosynthesis: 1, 1
- palmitate biosynthesis (animals and fungi, cytoplasm): 1, 1
- cutin biosynthesis: 1, 1
- sporopollenin precursors biosynthesis: 1, 1
- mannitol degradation II: 1, 1
- CMP-2-keto-3-deoxy-D-glycero-D-galacto-nononate biosynthesis: 1, 1
- 2-deoxy-D-ribose degradation II: 1, 1
- S-methyl-5'-thioadenosine degradation IV: 1, 1
- D-xylose degradation II: 1, 4
- phospholipid remodeling (phosphatidylethanolamine, yeast): 1, 3
- adenosylcobalamin salvage from cobalamin: 1, 1
- glucose degradation (oxidative): 1, 1
- L-ascorbate biosynthesis VI (engineered pathway): 1, 1
- sorbitol biosynthesis II: 1, 1
- acrylate degradation: 1, 1
- rosmarinic acid biosynthesis I: 1, 4
- 4-coumarate degradation (aerobic): 1, 4
- flavonoid di-C-glucosylation: 1, 4
- flavonoid biosynthesis: 1, 4
- naringenin biosynthesis (engineered): 1, 4
- 4-coumarate degradation (anaerobic): 1, 4
- umbelliferone biosynthesis: 1, 4
- 4-hydroxybenzoate biosynthesis III (plants): 1, 4
- phaselate biosynthesis: 1, 4
- sedoheptulose bisphosphate bypass: 1, 5
- dimethyl sulfide degradation I: 1, 1
- 2-amino-3-carboxymuconate semialdehyde degradation to glutaryl-CoA: 1, 5
- L-lysine degradation XI (mammalian): 1, 5
- trans-caffeate degradation (aerobic): 1, 4
- caffeoylglucarate biosynthesis: 1, 4
- phosphatidylcholine biosynthesis III: 1, 1
- phosphatidylserine and phosphatidylethanolamine biosynthesis I: 1, 2
- lycopadiene biosynthesis: 1, 1
- ferulate degradation: 1, 4
- cinnamoyl-CoA biosynthesis: 1, 4
- L-lysine degradation III: 1, 2
- Lysine degradation: 1, 1
- indole-3-acetate biosynthesis VI (bacteria): 1, 1
- menaquinol-4 biosynthesis II: 1, 1
- sinapate ester biosynthesis: 1, 1
- beta-alanine biosynthesis I: 1, 2
- L-arginine degradation X (arginine monooxygenase pathway): 1, 3
- lanosterol biosynthesis: 1, 1
- L-cysteine biosynthesis VI (from L-methionine): 1, 3
- L-carnitine biosynthesis: 1, 4
- Nicotinate and nicotinamide metabolism: 1, 6
- Inositol phosphate metabolism: 1, 1
- L-lysine biosynthesis IV: 1, 1
- coenzyme B biosynthesis: 1, 1
- 6-hydroxymethyl-dihydropterin diphosphate biosynthesis V (Pyrococcus): 1, 1
- 6-hydroxymethyl-dihydropterin diphosphate biosynthesis IV (Plasmodium): 1, 1
- cyclohexanol degradation: 1, 1
- 4-chlorocatechol degradation: 1, 1
- 3-chlorocatechol degradation II (ortho): 1, 1
- threo-tetrahydrobiopterin biosynthesis: 1, 5
- erythro-tetrahydrobiopterin biosynthesis I: 1, 5
- erythro-tetrahydrobiopterin biosynthesis II: 1, 5
- lipid IVA biosynthesis (E. coli): 1, 1
- ubiquinol-6 bypass biosynthesis (eukaryotic): 1, 1
- ubiquinol-6 biosynthesis from 4-aminobenzoate (yeast): 1, 1
- lactose degradation II: 1, 1
- isopenicillin N biosynthesis: 1, 1
- luteolinidin 5-O-glucoside biosynthesis: 1, 1
- coumarin biosynthesis (via 2-coumarate): 1, 6
- leucodelphinidin biosynthesis: 1, 1
- adenosylcobinamide-GDP biosynthesis from cobyrinate a,c-diamide: 1, 1
- 3,5-dichlorocatechol degradation: 1, 1
- acrylonitrile degradation I: 1, 3
- limonene degradation IV (anaerobic): 1, 4
- lupeol biosynthesis: 1, 1
- avenacin A-1 biosynthesis: 1, 1
- glycyrrhetinate biosynthesis: 1, 1
- ginsenosides biosynthesis: 1, 1
- oleanolate biosynthesis: 1, 1
- soybean saponin I biosynthesis: 1, 1
- alpha-amyrin biosynthesis: 1, 1
- apigeninidin 5-O-glucoside biosynthesis: 1, 1
- 3,4,6-trichlorocatechol degradation: 1, 1
- 3-chlorocatechol degradation I (ortho): 1, 1
- methylsalicylate degradation: 1, 1
- L-phenylalanine degradation I (aerobic): 1, 1
- L-tyrosine biosynthesis IV: 1, 1
- rosmarinic acid biosynthesis II: 1, 1
- cholesterol biosynthesis (plants): 1, 1
- patulin biosynthesis: 1, 4
- ubiquinol-9 biosynthesis (prokaryotic): 1, 1
- ubiquinol-9 biosynthesis (eukaryotic): 1, 1
- L-cysteine biosynthesis IX (Trichomonas vaginalis): 1, 6
- L-cysteine biosynthesis VIII (Thermococcus kodakarensis): 1, 6
- proanthocyanidins biosynthesis from flavanols: 1, 1
- lactucaxanthin biosynthesis: 1, 2
- cis-genanyl-CoA degradation: 1, 1
- juvenile hormone III biosynthesis II: 1, 4
- juvenile hormone III biosynthesis I: 1, 4
- aminopropylcadaverine biosynthesis: 1, 1
- superpathway of hyoscyamine and scopolamine biosynthesis: 1, 1
- hyoscyamine and scopolamine biosynthesis: 1, 1
- 2,4-dichlorotoluene degradation: 1, 1
- hexaprenyl diphosphate biosynthesis: 1, 1
- nonaprenyl diphosphate biosynthesis I: 1, 1
- uracil degradation III: 1, 1
- parkeol biosynthesis: 1, 1
- queuosine biosynthesis III (queuosine salvage): 1, 1
- queuosine biosynthesis I (de novo): 1, 1
- fumitremorgin C biosynthesis: 1, 1
- eumelanin biosynthesis: 1, 0
- 1,8-cineole degradation: 1, 0
- morphine biosynthesis: 1, 0
- amaranthin biosynthesis: 1, 0
- limonene degradation II (L-limonene): 1, 0
- limonene degradation I (D-limonene): 1, 0
- lotaustralin biosynthesis: 1, 0
- linamarin biosynthesis: 1, 0
- prunasin and amygdalin biosynthesis: 1, 0
- formaldehyde oxidation III (mycothiol-dependent): 1, 0
- 5-hydroxymethylfurfural degradation: 1, 0
- felinine and 3-methyl-3-sulfanylbutan-1-ol biosynthesis: 1, 0
- L-tryptophan degradation II (via pyruvate): 1, 0
- L-cysteine degradation II: 1, 0
- L-serine degradation: 1, 0
- phenazine-1-carboxylate biosynthesis: 1, 0
- Glyoxylate and dicarboxylate metabolism: 1, 1
- Methane metabolism: 1, 1
- Taurine and hypotaurine metabolism: 1, 1
- Caffeine metabolism: 1, 1
- Cutin, suberine and wax biosynthesis: 1, 1
- Phosphonate and phosphinate metabolism: 1, 1
- Degradation of flavonoids: 1, 6
- Nitrotoluene degradation: 1, 0
- (+)-camphor degradation: 1, 0
- arachidonate biosynthesis II (bacteria): 1, 0
- S-methyl-5-thio-alpha-D-ribose 1-phosphate degradation II: 1, 0
- CDP-diacylglycerol synthesis, chloroplast: 1, 1
- phosphatidylglycerophosphate synthesis, chloroplast: 1, 1
- CDP-diacylglycerol synthesis, endoplasmic reticulum: 1, 1
- phosphatidylinositol synthesis, endoplasmic reticulum: 1, 1
- demand: 1, 0
- import: 1, 0
- homofuraneol biosynthesis: 1, 3
- thiosulfate disproportionation IV (rhodanese): 1, 2
- arsenate detoxification I (mammalian): 1, 2
- pyruvate fermentation to (S)-acetoin: 1, 4
- pyruvate fermentation to (R)-acetoin I: 1, 4
- acetyl-CoA biosynthesis III (from citrate): 1, 2
- indole-3-acetate biosynthesis IV (bacteria): 1, 2
- indole-3-acetate biosynthesis III (bacteria): 1, 2
- phytate degradation I: 1, 3
- mycobacterial sulfolipid biosynthesis: 1, 4
- spermine and spermidine degradation II: 1, 3
- oleate biosynthesis II (animals and fungi): 1, 2
- Primary bile acid biosynthesis: 1, 2
- Lysine biosynthesis: 1, 3
- dissimilatory sulfate reduction II (to thiosulfate): 1, 5
- dissimilatory sulfate reduction I (to hydrogen sufide)): 1, 5
- sulfite oxidation III: 1, 5
- L-isoleucine biosynthesis V: 1, 2
- L-isoleucine degradation I: 1, 2
- L-isoleucine degradation II: 1, 2
- glycogen degradation II: 1, 2
- glycogen biosynthesis III (from alpha-maltose 1-phosphate): 1, 2
- streptomycin biosynthesis: 1, 2
- starch degradation III: 1, 2
- starch degradation V: 1, 2
- trehalose degradation V: 1, 2
- GDP-glucose biosynthesis: 1, 2
- glycogen degradation I: 1, 2
- superpathway of photosynthetic hydrogen production: 1, 7
- Fe(II) oxidation: 1, 12
- NADH to cytochrome bo oxidase electron transfer I: 1, 12
- NADH to cytochrome bd oxidase electron transfer I: 1, 12
- ATP biosynthesis: 1, 14
- L-arginine degradation V (arginine deiminase pathway): 1, 1
- L-phenylalanine degradation VI (Stickland reaction): 1, 6
- L-phenylalanine degradation II (anaerobic): 1, 6
- L-phenylalanine degradation III: 1, 6
- O-Antigen nucleotide sugar biosynthesis: 1, 1
- acetyl-CoA biosynthesis II (NADP-dependent pyruvate dehydrogenase): 1, 2
- L-aspartate degradation I: 1, 2
- L-aspartate biosynthesis: 1, 2
- L-glutamate degradation II: 1, 2
- L-leucine degradation IV (Stickland reaction): 1, 2
- L-leucine degradation III: 1, 2
- Biomass and maintenance functions: 1, 0
- fermentation to 2-methylbutanoate: 1, 1
- pyruvate fermentation to propanoate II (acrylate pathway): 1, 1
- methiin metabolism: 1, 0
- ethiin metabolism: 1, 0
- alliin metabolism: 1, 0
- propanethial S-oxide biosynthesis: 1, 0
- (Z)-phenylmethanethial S-oxide biosynthesis: 1, 0
- sulfoacetaldehyde degradation IV: 1, 1
- L-threonine degradation IV: 1, 1
- ethanolamine utilization: 1, 1
- triethylamine degradation: 1, 1
- 2-deoxy-alpha-D-ribose 1-phosphate degradation: 1, 1
- 2-hydroxypenta-2,4-dienoate degradation: 1, 1
- acetylene degradation (anaerobic): 1, 1
- 2-aminoethylphosphonate degradation I: 1, 1
- ethanol degradation I: 1, 1
- conversion of succinate to propanoate: 1, 1
- Carbon fixation in photosynthetic organisms: 1, 2
- hydrogen sulfide biosynthesis II (mammalian): 1, 7
- D-serine metabolism: 1, 1
- vancomycin resistance II: 1, 1
- D-sorbitol biosynthesis I: 1, 2
- sucrose degradation III (sucrose invertase): 1, 2
- sucrose biosynthesis III: 1, 2
- ophthalmate biosynthesis: 1, 2

Biomass reaction biomass_auto_100: 0.057073 acetate + 0.155931 L-arginine + 0.00071377 D-Glucose + 0.00563493 D-Galactose + 0.00014589 D-Mannose + 0.00085404 9'-cis-neoxanthin + 0.00046584 zeaxanthin + 0.0417064 L-cysteine + 0.00729136 dATP + 0.0128861 dGTP + 0.214242 glycine + 0.0713559 GTP + 0.0506023 L-histidine + 0.0628043 L-isoleucine + 0.381651 L-alanine + 0.110787 L-aspartate + 0.0782272 L-lysine + 0.0317634 Lipid + 0.154347 L-proline + 0.163316 L-serine + 0.00988739 sucrose + 0.107959 L-threonine + 0.0352377 L-tryptophan + 0.00729944 dTTP + 0.0475059 L-tyrosine + 0.0404201 UTP + 10.7674 H2O + 10.8078 ATP + 0.139804 L-glutamine + 0.145787 L-glutamate + 0.153276 L-valine + 0.0471998 L-methionine + 0.0715349 CTP + 0.0656243 L-phenylalanine + 0.00217393 beta-carotene + 0.0129184 dCTP + 0.0509342 L-asparagine + 0.0417977 chlorophyll a + 0.249455 L-leucine + 0.0007764 alpha-carotene + 0.00054348 violaxanthin + 0.00015528 antheraxanthin + 0.00194101 lutein + 1.68088 Starch + 0.0193994 chlorophyll b => 10.7674 phosphate + 10.7674 H+ + 10.7674 ADP

Biomass reaction biomass_auto_3k: 0.057073 acetate [cytoplasm] + 0.219993 L-arginine [cytoplasm] + 0.07186 L-asparagine [chloroplast] + 15.1039 ATP [mitochondrion] + 0.00145728 D-Glucose [cytoplasm] + 0.0085223 D-Galactose [cytoplasm] + 0.00046671 D-Mannose [cytoplasm] + 1.36935 Starch [chloroplast] + 0.0206542 chlorophyll a [chloroplast] + 0.0045615 chlorophyll b [chloroplast] + 0.00085404 9'-cis-neoxanthin [cytoplasm] + 0.0007764 alpha-carotene [endoplasmicReticulum] + 0.00194101 lutein [endoplasmicReticulum] + 0.00217393 beta-carotene [chloroplast] + 0.00046584 zeaxanthin [cytoplasm] + 0.00015528 antheraxanthin [chloroplast] + 0.00054348 violaxanthin [chloroplast] + 0.0564787 CTP [endoplasmicReticulum] + 0.058841 L-cysteine [cytoplasm] + 0.0020036 dATP [cytoplasm] + 0.00354987 dCTP [mitochondrion] + 0.00354099 dGTP [cytoplasm] + 0.197242 L-glutamine [mitochondrion] + 0.205682 L-glutamate [mitochondrion] + 0.302261 glycine [cytoplasm] + 0.0563374 GTP [cytoplasm] + 0.0713917 L-histidine [cytoplasm] + 0.0886067 L-isoleucine [cytoplasm] + 0.538449 L-alanine [cytoplasm] + 0.156302 L-aspartate [cytoplasm] + 0.351941 L-leucine [mitochondrion] + 0.110366 L-lysine [cytoplasm] + 0.0317634 Lipid [cytoplasm] + 0.0665913 L-methionine [mitochondrion] + 0.0925853 L-phenylalanine [mitochondrion] + 0.217758 L-proline [cytoplasm] + 0.230413 L-serine [cytoplasm] + 0.0103245 sucrose [cytoplasm] + 0.152313 L-threonine [cytoplasm] + 0.0497148 L-tryptophan [cytoplasm] + 0.00200582 dTTP [cytoplasm] + 0.0670232 L-tyrosine [cytoplasm] + 0.0319127 UTP [cytoplasm] + 0.216247 L-valine [mitochondrion] + 15.072 H2O [chloroplast] => 15.072 ADP [mitochondrion] + 15.072 H+ [mitochondrion] + 15.072 phosphate [chloroplast]